Organism: Phytophthora ramorum. Proteins placed by automatic annotation (unreviewed entries).

Member: deoxyhypusine monooxygenase (EC 1.14.99.29). Genes: Phyra75246 (H3GH76)
  [eIF5A protein]-deoxyhypusine + AH2 + O2 = [eIF5A protein]-hypusine + A + H2O [RHEA:14101]

Pathway: eIF5A hypusination (protein modification) in Phytophthora ramorum.
